A KEGG organism pathway
Organism: Asticcacaulis excentricus (Prokaryotes > Bacteria > Alphaproteobacteria > Asticcacaulis)
Genes are placed on KEGG's reference pathway by orthology. The organism may not use every step.

[Genes]
- Astex_2990: DNA-directed RNA polymerase, beta subunit [K03043; EC 2.7.7.6]
- Astex_2989: DNA-directed RNA polymerase, beta' subunit [K03046; EC 2.7.7.6]
- Astex_0969: DNA-directed RNA polymerase, alpha subunit [K03040; EC 2.7.7.6]
- Astex_2967: DNA-directed RNA polymerase, omega subunit [K03060; EC 2.7.7.6]

The pathway described above: RNA polymerase - Asticcacaulis excentricus
KEGG pathway aex03020
Class: Genetic Information Processing > Transcription
